Glycerol degradation via glycerol kinase pathway in Ascaris suum

Class: Polyol metabolism. Proteins placed by automatic annotation (unreviewed entries).

Sub-pathway: sn-glycerol 3-phosphate from glycerol
Step 1 of 1: glycerol kinase (EC 2.7.1.30). Genes: F1L477
  glycerol + ATP = sn-glycerol 3-phosphate + ADP + H(+) [RHEA:21644]
